GDP-L-fucose biosynthesis I (from GDP-D-mannose)

Organism: Salvia miltiorrhiza Bunge
Source: RedsageCyc enzyme list, placed on PMN pathways by enzyme name (computationally predicted pathway/genome database)

Identifier: PWY-66
Synonyms: GDP-L-fucose biosynthesis I (de novo synthesis)
Pathway class: GDP-sugar Biosynthesis
Linked pathways: GDP-α-D-mannose -> GDP-mannose biosynthesis; GDP-α-D-mannose -> GDP-mannose biosynthesis
Evidence in the reference record: experimental

Summary (from the reference record of this pathway):
General Information: L-Fucose is an important monosaccharide found in a diverse array of organisms. It is a carbohydrate component of bacterial lipopolysaccharides, mammalian and plant glycoproteins (such as the human antigenic glycoproteins or glycolipids of erythrocyte membranes) and various plant cell wall polysaccharides. It is found in xyloglucans and rhamnogalacturonans I and II. Fucosylation is performed by fucosyltransferases which require the activated form GDP-L-fucose (GDP-Fuc) as the donor substrate. The formation of UDP-Fuc occurs via two routes: a) a de novo synthesis route from GDP-D-mannose (this pathway), and b) a salvage pathway leading to the formation of UDP-Fuc from free L-fucose (GDP-L-fucose biosynthesis II (from L-fucose)). Key Notes on the Enzymes: The de novo synthesis of GDP-Fuc from GDP-D-mannose (GDP-Man) comprises three catalytic steps, a 4,6-dehydration, a 3,5-epimerization, and a 4-reduction. The first reaction step is catalyzed by GDP-D-mannose-4,6-dehydratase which involved the formation of the intermediate GDP-4-keto-6-deoxy-D-mannose. In Arabidopsis, the MUR1 encodes a protein which was shown to possess this catalytic activity. In Arabidopsis, E.coli and humans, the second and third reactions steps have been shown to be catalyzed by a single bifunctional polypeptide: GDP-4-keto-6-deoxymannose-3,5-epimerase-4-reductase [PMID 12881408, 9525924, 8910301]. The coexpression of Arabidopsis thaliana MUR1 and GER1 (encoding for GDP-4-keto-6-deoxymannose-3,5-epimerase-4-reductase) genes in yeast cells led to the production of GDP-Fuc from GDP-Man [PMID 12881408].

Steps:
1. GDP-α-D-mannose => GDP-4-dehydro-α-D-rhamnose + H2O (EC 4.2.1.47; GDPMANDEHYDRA-RXN)
   no enzyme is linked to this step in the database
2. GDP-4-dehydro-α-D-rhamnose => GDP-4-dehydro-6-deoxy-β-L-galactose (EC 5; FCLEPIM-RXN)
   enzyme: GDP-L-fucose synthase, encoded by SMIL_00025722, SMIL_00025723, SMIL_00013258
3. GDP-4-dehydro-6-deoxy-β-L-galactose + NADPH + H+ => GDP-β-L-fucose + NADP+ (EC 1; FCLREDUCT-RXN)
   enzyme: GDP-L-fucose synthase, encoded by SMIL_00025722, SMIL_00025723, SMIL_00013258

Genes (3): SMIL_00025722, SMIL_00025723, SMIL_00013258
